Glutathione metabolism in Gracilibacillus salitolerans

Class: Sulfur metabolism. Proteins placed by automatic annotation (unreviewed entries).

Member: glutathione gamma-glutamate hydrolase (EC 3.4.19.13); gamma-glutamyltransferase (EC 2.3.2.2). Genes: ggt (GI584_00265, A0A5Q2TT95)
  glutathione + H2O = L-cysteinylglycine + L-glutamate [RHEA:28807]
  an N-terminal (5-L-glutamyl)-[peptide] + an alpha-amino acid = 5-L-glutamyl amino acid + an N-terminal L-alpha-aminoacyl-[peptide] [RHEA:23904]
  an S-substituted glutathione + H2O = an S-substituted L-cysteinylglycine + L-glutamate [RHEA:59468]
